Organism: Panicum hallii
Source: MapMan bin assignment (PLAZA 5.0)

Genes assigned to this bin (3):
- Pahal.5G042400
- Pahal.9G201000
- Pahal.9G552400

MapMan bin: Nutrient uptake > metal homeostasis > iron > long-distance iron transport > ferric-citrate complex transporter (FRD)
Identifier: 25.4.2.5.1
Parent bin: Nutrient uptake > metal homeostasis > iron > long-distance iron transport
